A KEGG organism pathway
Organism: Sphingobacterium cellulitidis (Prokaryotes > Bacteria > Bacteroidota > Sphingobacterium)
Projected from a reference pathway through KEGG orthologs, so not all of it need apply to this organism.
Only part of this genome's gene assignments is listed here.

[Reactions]
UDP-N-acetyl-alpha-D-glucosamine => UDP-N-acetyl-3-(1-carboxyvinyl)-D-glucosamine. Phosphoenolpyruvate + UDP-N-acetyl-alpha-D-glucosamine <=> UDP-N-acetyl-3-(1-carboxyvinyl)-D-glucosamine + Orthophosphate (R00660, EC 2.5.1.7). Catalysed by UDP-N-acetylglucosamine 1-carboxyvinyltransferase: murA (ACF3OC_14520).
UDP-glucose <=> UDP-alpha-D-galactose (R00291, EC 5.1.3.2). Catalysed by UDP-glucose 4-epimerase: galE (ACF3OC_17770).

Name of this pathway: Amino sugar and nucleotide sugar metabolism - Sphingobacterium cellulitidis
KEGG pathway scel00520
Class: Metabolism > Glycan biosynthesis and metabolism
